MapMan bin: External stimuli response > gravity > sensing and signalling > transcription factor (SHR)
Species: Chenopodium quinoa
Database: MapMan bin assignment (MapMan store resource 546)
Identifier: 26.3.1.4
Parent bin: External stimuli response > gravity > sensing and signalling

Genes assigned to this bin (4):
- aur62002355-ra
- aur62004009-ra
- aur62023830-ra
- aur62040238-ra
